Corynebacterium-Pseudopelargi (paromita98/RECONSTRUCTION-OF-GENOME-SCALE-METABOLIC-MODEL): alkane oxidation
Organism: Corynebacterium pseudopelargi
23 reactions and 8 genes.

reaction | equation | compartment | EC | gene rule | PMID
rxn00196_c0: 2,5-dioxopentanoate:NADP+ 5-oxidoreductase | H2O + NADP + 2,5-Dioxopentanoate ⇌ 2 H+ + 2-Oxoglutarate + NADPH | cytosol | 1.2.1.26 | NZ_CP033898_1_149869_148412 or NZ_CP033898_1_1668525_1667101 or NZ_CP033898_1_1733882_1732407 or NZ_CP033898_1_1740714_1742144 | -
rxn00506_c0: Acetaldehyde:NAD+ oxidoreductase | H2O + NAD + Acetaldehyde → 2 H+ + NADH + Acetate | cytosol | 1.2.1.5 | NZ_CP033898_1_149869_148412 or NZ_CP033898_1_1668525_1667101 or NZ_CP033898_1_1733882_1732407 or NZ_CP033898_1_1740714_1742144 | -
rxn00653_c0: 3-aminopropanal:NAD+ oxidoreductase | 2 H+ + NADH + beta-Alanine ⇌ H2O + NAD + 3-Aminopropanal | cytosol | 1.2.1.5 | NZ_CP033898_1_149869_148412 or NZ_CP033898_1_1668525_1667101 or NZ_CP033898_1_1733882_1732407 or NZ_CP033898_1_1740714_1742144 | -
rxn01286_c0: D-Glyceraldehyde:NAD+ oxidoreductase | H2O + NAD + D-Glyceraldehyde → 2 H+ + NADH + Glycerate | cytosol | 1.2.1.3, 1.1.1.70 | NZ_CP033898_1_149869_148412 or NZ_CP033898_1_1668525_1667101 or NZ_CP033898_1_1733882_1732407 or NZ_CP033898_1_1740714_1742144 | -
rxn01459_c0: 4-Aminobutyraldehyde:NAD+ oxidoreductase | H2O + NADP + 4-Aminobutanal → 2 H+ + NADPH + GABA | cytosol | 1.2.1.3, 1.1.1.70 | NZ_CP033898_1_149869_148412 or NZ_CP033898_1_1668525_1667101 or NZ_CP033898_1_1733882_1732407 or NZ_CP033898_1_1740714_1742144 | -
rxn01851_c0: 4-aminobutanal:NAD+ 1-oxidoreductase | H2O + NAD + 4-Aminobutanal → 2 H+ + NADH + GABA | cytosol | 1.2.1.3, 1.1.1.70 | NZ_CP033898_1_149869_148412 or NZ_CP033898_1_1668525_1667101 or NZ_CP033898_1_1733882_1732407 or NZ_CP033898_1_1740714_1742144 | -
rxn01937_c0: Indole-3-acetaldehyde:NAD+ oxidoreductase | H2O + NAD + Indoleacetaldehyde ⇌ 2 H+ + NADH + Indoleacetate | cytosol | 1.2.1.3, 1.1.1.70 | NZ_CP033898_1_149869_148412 or NZ_CP033898_1_1668525_1667101 or NZ_CP033898_1_1733882_1732407 or NZ_CP033898_1_1740714_1742144 | -
rxn02106_c0: 2-Propyn-1-al:NAD+ oxidoreductase | H2O + NAD + 2-Propyn-1-al ⇌ 2 H+ + NADH + Propynoate | cytosol | 1.2.1.3, 1.1.1.70 | NZ_CP033898_1_149869_148412 or NZ_CP033898_1_1668525_1667101 or NZ_CP033898_1_1733882_1732407 or NZ_CP033898_1_1740714_1742144 | -
rxn02122_c0: D-Glucuronolactone:NAD+ oxidoreductase | 2 H2O + NAD + Glucurone → 3 H+ + NADH + D-Glucarate | cytosol | 1.2.1.3, 1.1.1.70 | NZ_CP033898_1_149869_148412 or NZ_CP033898_1_1668525_1667101 or NZ_CP033898_1_1733882_1732407 or NZ_CP033898_1_1740714_1742144 | -
rxn02350_c0: 4-Trimethylammoniobutanal:NAD+ 1-oxidoreductase | H2O + NAD + 4-Trimethylammoniobutanal ⇌ 2 H+ + NADH + gamma-butyrobetaine | cytosol | 1.2.1.47 | NZ_CP033898_1_149884_148424 or NZ_CP033898_1_1668525_1667101 or NZ_CP033898_1_1733825_1732392 or NZ_CP033898_1_1740723_1742165 | -
rxn02364_c0: 3,4-Dihydroxyphenylacetaldehyde:NAD+ oxidoreductase | H2O + NAD + Protocatechuatealdehyde ⇌ 2 H+ + NADH + Homoprotocatechuate | cytosol | 1.2.1.29 | NZ_CP033898_1_149869_148412 or NZ_CP033898_1_1668525_1667101 or NZ_CP033898_1_1733882_1732407 or NZ_CP033898_1_1740702_1742135 | -
rxn02729_c0: (S)-Methylmalonate semialdehyde:NAD+ oxidoreductase | H2O + NAD + 3-Oxo-2-methylpropanoate ⇌ 2 H+ + NADH + Methylmalonate | cytosol | 1.2.1.3, 1.1.1.70 | NZ_CP033898_1_149869_148412 or NZ_CP033898_1_1668525_1667101 or NZ_CP033898_1_1733882_1732407 or NZ_CP033898_1_1740714_1742144 | -
rxn02853_c0: Imidazole acetaldehyde:NAD+ oxidoreductase | H2O + NAD + Imidazole acetaldehyde ⇌ 2 H+ + NADH + 4-Imidazoleacetate | cytosol | 1.2.1.3, 1.1.1.70 | NZ_CP033898_1_149869_148412 or NZ_CP033898_1_1668525_1667101 or NZ_CP033898_1_1733882_1732407 or NZ_CP033898_1_1740714_1742144 | -
rxn03106_c0: 3alpha,7alpha-Dihydroxy-5beta-cholestan-26-al:NAD+ oxidoreductase | H2O + NAD + 3alpha,7alpha-Dihydroxy-5beta-cholestan-26-al ⇌ 2 H+ + NADH + 3alpha,7alpha-Dihydroxy-5beta-cholestanate | cytosol | 1.2.1.3, 1.1.1.70 | NZ_CP033898_1_149869_148412 or NZ_CP033898_1_1668525_1667101 or NZ_CP033898_1_1733882_1732407 or NZ_CP033898_1_1740714_1742144 | -
rxn03335_c0: 3,4-Dihydroxymandelaldehyde:NAD+ oxidoreductase | H2O + NAD + 3,4-Dihydroxymandelaldehyde ⇌ 2 H+ + NADH + Dihydroxymandelic acid | cytosol | 1.2.1.5 | NZ_CP033898_1_149869_148412 or NZ_CP033898_1_1668525_1667101 or NZ_CP033898_1_1733882_1732407 or NZ_CP033898_1_1740714_1742144 | -
rxn03343_c0: 3-Methoxy-4-hydroxyphenylglycolaldehyde:NAD+ oxidoreductase | H2O + NAD + 3-Methoxy-4-hydroxyphenylglycolaldehyde ⇌ 2 H+ + NADH + Vanillylmandelic acid | cytosol | 1.2.1.5 | NZ_CP033898_1_149869_148412 or NZ_CP033898_1_1668525_1667101 or NZ_CP033898_1_1733882_1732407 or NZ_CP033898_1_1740714_1742144 | -
rxn03354_c0: 5-Hydroxyindoleacetaldehyde:NAD+ oxidoreductase | H2O + NAD + 5-Hydroxyindoleacetaldehyde ⇌ 2 H+ + NADH + 5-Hydroxyindoleacetate | cytosol | 1.2.1.3, 1.1.1.70 | NZ_CP033898_1_149869_148412 or NZ_CP033898_1_1668525_1667101 or NZ_CP033898_1_1733882_1732407 or NZ_CP033898_1_1740714_1742144 | -
rxn03423_c0: N4-Acetylaminobutanal:NAD+ oxidoreductase | H2O + NAD + N4-Acetylaminobutanal ⇌ 2 H+ + NADH + 4-Acetamidobutanoate | cytosol | 1.2.1.3, 1.1.1.70 | NZ_CP033898_1_149869_148412 or NZ_CP033898_1_1668525_1667101 or NZ_CP033898_1_1733882_1732407 or NZ_CP033898_1_1740714_1742144 | -
rxn03598_c0: Chloroacetaldehyde:NAD+ oxidoreductase | H2O + NAD + 2-Chloroethanal ⇌ 2 H+ + NADH + Chloroacetic acid | cytosol | 1.2.1.3, 1.1.1.70 | NZ_CP033898_1_149869_148412 or NZ_CP033898_1_1668525_1667101 or NZ_CP033898_1_1733882_1732407 or NZ_CP033898_1_1740714_1742144 | -
rxn04234_c0: Aldehyde:NAD+ oxidoreductase | H2O + NAD + Perillaldehyde ⇌ 2 H+ + NADH + Perillic acid | cytosol | 1.2.1.3, 1.1.1.70 | NZ_CP033898_1_149869_148412 or NZ_CP033898_1_1668525_1667101 or NZ_CP033898_1_1733882_1732407 or NZ_CP033898_1_1740714_1742144 | -
rxn09975_c0: 1-octanal dehydrogenase (NAD+) | H2O + NAD + octanal ⇌ 2 H+ + NADH + octanoate | cytosol | 1.2.1.3, 1.1.1.70 | NZ_CP033898_1_149869_148412 or NZ_CP033898_1_1668525_1667101 or NZ_CP033898_1_1733882_1732407 or NZ_CP033898_1_1740714_1742144 | -
rxn19124_c0: fatty aldehyde dehydrogenase | H2O + NAD + 1-Octanal ⇌ 2 H+ + NADH + octanoate | cytosol | 1.2.1.3, 1.1.1.70 | NZ_CP033898_1_149869_148412 or NZ_CP033898_1_1668525_1667101 or NZ_CP033898_1_1733882_1732407 or NZ_CP033898_1_1740714_1742144 | -
rxn33160_c0: 3-Butyn-1-al:NAD+ oxidoreductase | H2O + NAD + 3-Butyn-1-al ⇌ 2 H+ + NADH + 3-Butynoate | cytosol | 1.2.1.3, 1.1.1.70 | NZ_CP033898_1_149869_148412 or NZ_CP033898_1_1668525_1667101 or NZ_CP033898_1_1733882_1732407 or NZ_CP033898_1_1740714_1742144 | -